A KEGG organism pathway
Organism: Candidatus Nitrosotenuis sp. DW1 (Prokaryotes > Archaea > Nitrososphaerota > Nitrosotenuis)
Projected from a reference pathway through KEGG orthologs, so not all of it need apply to this organism.

Reaction sequence 1 (genes listed for only part of it)
(1) beta-D-Glucose 6-phosphate => D-Glucono-1,5-lactone 6-phosphate. Reaction R02736 or R10907. No gene is listed for this step.
(2) D-Glucono-1,5-lactone 6-phosphate => 6-Phospho-D-gluconate. Reaction R02035. No gene is listed for this step.
(3) 6-Phospho-D-gluconate => D-Ribulose 5-phosphate. Reaction R01528 or R10221. No gene is listed for this step.
(4) D-Ribulose 5-phosphate <=> D-Xylulose 5-phosphate. Reaction R01529. No gene is listed for this step.
(5) From the product of step 3: D-Ribulose 5-phosphate <=> D-Ribose 5-phosphate. D-Ribose 5-phosphate <=> D-Ribulose 5-phosphate (R01056, EC 5.3.1.6). Catalysed by ribose 5-phosphate isomerase A: DSQ19_09060.
(6) D-Ribose 5-phosphate + D-Xylulose 5-phosphate <=> Sedoheptulose 7-phosphate + D-Glyceraldehyde 3-phosphate. Sedoheptulose 7-phosphate + D-Glyceraldehyde 3-phosphate <=> D-Ribose 5-phosphate + D-Xylulose 5-phosphate (R01641, EC 2.2.1.1). Catalysed by transketolase: DSQ19_08575, DSQ19_08580.
(7) Sedoheptulose 7-phosphate + D-Glyceraldehyde 3-phosphate <=> D-Erythrose 4-phosphate + D-Fructose 6-phosphate (R08575, EC 2.2.1.2). Catalysed by transaldolase: fsa (DSQ19_08570).
(8) D-Erythrose 4-phosphate + D-Xylulose 5-phosphate <=> D-Fructose 6-phosphate + D-Glyceraldehyde 3-phosphate. D-Fructose 6-phosphate + D-Glyceraldehyde 3-phosphate <=> D-Erythrose 4-phosphate + D-Xylulose 5-phosphate (R01067, EC 2.2.1.1). Catalysed by transketolase: DSQ19_08575, DSQ19_08580.
(9) D-Fructose 6-phosphate <=> alpha-D-Glucose 6-phosphate. alpha-D-Glucose 6-phosphate <=> D-Fructose 6-phosphate (R13199, EC 5.3.1.9). Catalysed by glucose/mannose-6-phosphate isomerase: DSQ19_01470.
(10) alpha-D-Glucose 6-phosphate <=> beta-D-Glucose 6-phosphate (R02739, EC 5.3.1.9). Catalysed by glucose/mannose-6-phosphate isomerase: DSQ19_01470.

Further reactions
  D-Fructose 1,6-bisphosphate <=> D-Glyceraldehyde 3-phosphate. D-Fructose 1,6-bisphosphate <=> Glycerone phosphate + D-Glyceraldehyde 3-phosphate (R01068, EC 4.1.2.13). Catalysed by fructose 1,6-bisphosphate aldolase/phosphatase: DSQ19_06045; fructose-bisphosphate aldolase / 2-amino-3,7-dideoxy-D-threo-hept-6-ulosonate synthase: DSQ19_02830.
  D-Ribose 5-phosphate <=> 5-Phospho-alpha-D-ribose 1-diphosphate. ATP + D-Ribose 5-phosphate <=> AMP + 5-Phospho-alpha-D-ribose 1-diphosphate (R01049, EC 2.7.6.1). Catalysed by ribose-phosphate pyrophosphokinase: DSQ19_01115, DSQ19_10380.
  D-Fructose 1,6-bisphosphate => D-Fructose 6-phosphate. D-Fructose 1,6-bisphosphate + H2O <=> D-Fructose 6-phosphate + Orthophosphate (R00762, EC 3.1.3.11). Catalysed by fructose 1,6-bisphosphate aldolase/phosphatase: DSQ19_06045.
  alpha-D-Glucose 6-phosphate <=> beta-D-Fructose 6-phosphate (R02740, EC 5.3.1.9). Catalysed by glucose/mannose-6-phosphate isomerase: DSQ19_01470.
  D-Glycerate => 2-Phospho-D-glycerate. D-Glycerate + ATP <=> 2-Phospho-D-glycerate + ADP (R08572, EC 2.7.1.165). Catalysed by glycerate 2-kinase: DSQ19_06360.
  alpha-D-Ribose 1-phosphate <=> D-Ribose 5-phosphate (R01057, EC 5.4.2.2). Catalysed by phosphomannomutase / phosphoglucomutase: glmM (DSQ19_09020).

The pathway described above: Pentose phosphate pathway - Candidatus Nitrosotenuis sp. DW1
KEGG pathway niu00030
Class: Metabolism > Carbohydrate metabolism

Modules complete in this genome
  PRPP biosynthesis, ribose-5P => PRPP (M00005)
